EMBL GEMs Prevotella stercorea DSM 18206: Tyrosine metabolism
Organism: Prevotella stercorea DSM 18206
4 reactions and 1 gene.
The model file names no subsystems; reactions are grouped by the subsystem or pathway that their identifiers have in BiGG, VMH, KEGG or MetaCyc, so a group may be only a fragment of its pathway.

1. 4 carboxy 2 hydroxymuconate 6 semialdehyde dehydrogenase, EC 1.2.1.60
   H2O + NAD+ + 2-Hydroxy-5-carboxymethylmuconate-Semialdehyde → 2 H+ + NADH + 5-Carboxymethyl-2-hydroxymuconate  (cytosol)

2. 5 carboxymethyl 2 hydroxymuconate delta isomerase, EC 5.3.3.10
   5-Carboxymethyl-2-hydroxymuconate → 5-Carboxy-2-oxohept-3-enedioate  (cytosol)

3. 2-hydroxyhepta-2,4-diene-1,7-dioate isomerase
   2-Hydroxyhepta-2-4-dienedioate ⇌ 2-Oxohept-3-ene-1,7-dioate  (cytosol)
   Genes: HMPREF0673_RS11275 [WP_007902482_1]

4. 2-oxo-hept-3-ene-1,7-dioate hydratase, EC 4.2.1.-
   H2O + 2-Oxohept-3-ene-1,7-dioate → 2,4-Dihydroxyhept-2-enedioate  (cytosol)